Phosphatidylinositol phosphate biosynthesis in Alectura lathami

Class: Phospholipid metabolism. Proteins placed by automatic annotation (unreviewed entries).

Member: phosphatidylinositol-4,5-bisphosphate 3-kinase (EC 2.7.1.153); phosphatidylinositol 3-kinase (EC 2.7.1.137). Genes: Pik3cd (ALELAT_R01560, A0A7L0WJE2)
  a 1,2-diacyl-sn-glycero-3-phospho-(1D-myo-inositol-4,5-bisphosphate) + ATP = a 1,2-diacyl-sn-glycero-3-phospho-(1D-myo-inositol-3,4,5-trisphosphate) + ADP + H(+) [RHEA:21292]
  1-octadecanoyl-2-(5Z,8Z,11Z,14Z)-eicosatetraenoyl-sn-glycero-3-phospho-1D-myo-inositol 4,5-bisphosphate + ATP = 1-octadecanoyl-2-(5Z,8Z,11Z,14Z-eicosatetraenoyl)-sn-glycero-3-phospho-(1D-myo-inositol 3,4,5-triphosphate) + ADP + H(+) [RHEA:43396]
  a 1,2-diacyl-sn-glycero-3-phospho-(1D-myo-inositol) + ATP = a 1,2-diacyl-sn-glycero-3-phospho-(1D-myo-inositol-3-phosphate) + ADP + H(+) [RHEA:12709]
